MapMan bin: RNA biosynthesis > RNA polymerase II-dependent transcription > transcription co-activation > MEDIATOR complex
Species: Glycine max
Database: MapMan bin assignment (MapMan store resource 533)
Identifier: 15.3.4.4
Parent bin: RNA biosynthesis > RNA polymerase II-dependent transcription > transcription co-activation
Child terms with annotated genes: RNA biosynthesis > RNA polymerase II-dependent transcription > transcription co-activation > MEDIATOR complex > head module (25); RNA biosynthesis > RNA polymerase II-dependent transcription > transcription co-activation > MEDIATOR complex > middle module (12); RNA biosynthesis > RNA polymerase II-dependent transcription > transcription co-activation > MEDIATOR complex > tail module (23); RNA biosynthesis > RNA polymerase II-dependent transcription > transcription co-activation > MEDIATOR complex > regulatory kinase module (11); RNA biosynthesis > RNA polymerase II-dependent transcription > transcription co-activation > MEDIATOR complex > other components (8)

RNA biosynthesis > RNA polymerase II-dependent transcription > transcription co-activation > MEDIATOR complex > head module (25):
glyma.05g144200 glyma.14g007400 LOC100306257 LOC100500095 LOC100775237 LOC100778422 LOC100785628 LOC100787657 LOC100788627 LOC100789247 LOC100792126 LOC100792248 LOC100794645 LOC100798195 LOC100801318 LOC100803031 LOC100805870 LOC100807971 LOC100809011 LOC100810597 LOC100814559 LOC100814806 LOC100815419 LOC100816835 LOC100818495

RNA biosynthesis > RNA polymerase II-dependent transcription > transcription co-activation > MEDIATOR complex > middle module (12):
LOC100305737, LOC100306480, LOC100527879, LOC100792250, LOC100796958, LOC100797517, LOC100803884, LOC100806084, LOC100812071, LOC100812231, LOC100812941, LOC100818057

RNA biosynthesis > RNA polymerase II-dependent transcription > transcription co-activation > MEDIATOR complex > tail module (23):
- glyma.07g027800
- LOC100793949 (mediator of RNA polymerase II transcription subunit 16)
- LOC100812937 (mediator of RNA polymerase II transcription subunit 33A)
- LOC102666283 (mediator of RNA polymerase II transcription subunit 15a)
- LOC100796886 (mediator of RNA polymerase II transcription subunit 27)
- LOC100803055 (mediator of RNA polymerase II transcription subunit 33A)
- LOC100782680 (mediator of RNA polymerase II transcription subunit 33A)
- LOC100792913 (mediator of RNA polymerase II transcription subunit 15a)
- LOC100782776 (mediator of RNA polymerase II transcription subunit 27)
- LOC100798789 (mediator of RNA polymerase II transcription subunit 23)
- LOC100797588 (mediator of RNA polymerase II transcription subunit 14)
- glyma.09g270800
- glyma.15g072300
- LOC100783353 (mediator of RNA polymerase II transcription subunit 33B)
- LOC100783484 (mediator of RNA polymerase II transcription subunit 14)
- LOC100807018 (mediator of RNA polymerase II transcription subunit 32)
- LOC100805336 (mediator of RNA polymerase II transcription subunit 15a)
- LOC102669144 (mediator of RNA polymerase II transcription subunit 33B)
- LOC100785972 (mediator of RNA polymerase II transcription subunit 33B)
- LOC100306169 (uncharacterized LOC100306169)
- LOC100783762 (mediator of RNA polymerase II transcription subunit 15a)
- LOC100812938 (mediator of RNA polymerase II transcription subunit 16)
- LOC100797410 (mediator of RNA polymerase II transcription subunit 33B)

RNA biosynthesis > RNA polymerase II-dependent transcription > transcription co-activation > MEDIATOR complex > regulatory kinase module (11):
- LOC100806985 (mediator of RNA polymerase II transcription subunit 12)
- LOC100813433 (cyclin-dependent kinase E-1)
- LOC100784345 (cyclin-C1-2)
- LOC100782672 (mediator of RNA polymerase II transcription subunit 12)
- LOC100794990 (cyclin-dependent kinase E-1)
- LOC100816019 (cyclin-C1-2)
- LOC100782017 (mediator of RNA polymerase II transcription subunit 13)
- LOC100781873 (mediator of RNA polymerase II transcription subunit 13)
- LOC100811040 (mediator of RNA polymerase II transcription subunit 12)
- LOC100807993 (cyclin-dependent kinase E-1)
- LOC100781696 (mediator of RNA polymerase II transcription subunit 12)

RNA biosynthesis > RNA polymerase II-dependent transcription > transcription co-activation > MEDIATOR complex > other components (8):
- LOC100775579 (probable mediator of RNA polymerase II transcription subunit 26b)
- LOC100789451 (mediator of RNA polymerase II transcription subunit 25)
- LOC100799367 (probable mediator of RNA polymerase II transcription subunit 26b)
- LOC100801664 (mediator of RNA polymerase II transcription subunit 25)
- LOC100803783 (mediator of RNA polymerase II transcription subunit 25)
- LOC100817635 (ATP-dependent DNA helicase Q-like 2)
- LOC100817835 (probable mediator of RNA polymerase II transcription subunit 26b)
- LOC102668050 (mediator of RNA polymerase II transcription subunit 25)
